Organism: Alcaligenes pakistanensis. Proteins placed by automatic annotation (unreviewed entries).

Sub-pathway: AMP from ADP
Step 1 of 1: adenylate kinase (EC 2.7.4.3). Genes: adK (GCM10010096_28150, A0A8H9IL14)
  AMP + ATP = 2 ADP [RHEA:12973]

Sub-pathway: AMP from adenine
Step 1 of 1: adenine phosphoribosyltransferase (EC 2.4.2.7). Genes: apt (GCM10010096_21380, A0A8H9II14)
  AMP + diphosphate = 5-phospho-alpha-D-ribose 1-diphosphate + adenine [RHEA:16609]

Pathway: AMP biosynthesis via salvage pathway (purine metabolism) in Alcaligenes pakistanensis.
